(R)-mevalonate degradation in Heyndrickxia sporothermodurans

Class: Metabolic intermediate metabolism. Proteins placed by automatic annotation (unreviewed entries).

Sub-pathway: (S)-3-hydroxy-3-methylglutaryl-CoA from (R)-mevalonate
Step 1 of 1: hydroxymethylglutaryl-CoA reductase (EC 1.1.1.88). Genes: B4102_0569 (A0A150L6N6)
  (R)-mevalonate + 2 NAD(+) + CoA = (3S)-3-hydroxy-3-methylglutaryl-CoA + 2 NADH + 2 H(+) [RHEA:14833]
